Menaquinone biosynthesis in Oryzias javanicus

Class: Quinol/quinone metabolism. Proteins placed by automatic annotation (unreviewed entries).

Member: 4-hydroxybenzoate polyprenyltransferase (EC 2.5.1.39). Genes: OJAV_G00061230 (A0A437D5X0)
  menadiol + (2E,6E,10E)-geranylgeranyl diphosphate = menaquinol-4 + diphosphate [RHEA:74083]
  all-trans-decaprenyl diphosphate + 4-hydroxybenzoate = 4-hydroxy-3-(all-trans-decaprenyl)benzoate + diphosphate [RHEA:44564]
